Candida_intermedia (sint-GEM): Aminoacyl-tRNA biosynthesis
Organism: Sungouiella intermedia
36 reactions and 35 genes.

reaction | equation | compartment | EC | gene rule | PMID
alanyl-tRNA synthetase | ATP + L-alanine + tRNA(Ala) -> Ala-tRNA(Ala) + AMP + diphosphate | cytoplasm | 6.1.1.7 | YOR335C [Candida_intermedia@Seq_5101] | 7761427
amidase | 4-guanidinobutanamide + H2O -> 4-guanidinobutanoic acid + ammonium | cytoplasm | 6.3.5.7 | YDR242W [Candida_intermedia@Seq_3858] or YMR293C [Candida_intermedia@Seq_4377] | -
arginyl-tRNA synthetase | ATP + L-arginine + tRNA(Arg) -> AMP + Arg-tRNA(Arg) + diphosphate | cytoplasm | 6.1.1.19 | YHR091C [Candida_intermedia@Seq_2307] | -
arginyl-tRNA synthetase | ATP + L-arginine + tRNA(Arg) -> AMP + Arg-tRNA(Arg) + diphosphate | mitochondrion | 6.1.1.19 | YHR091C [Candida_intermedia@Seq_2307] | -
Asparaginyl-tRNA synthetase | ATP + L-asparagine + tRNA(Asn) -> AMP + Asn-tRNA(Asn) + diphosphate | cytoplasm | 6.1.1.22 | YHR019C [Candida_intermedia@Seq_1799] or YHR019C [Candida_intermedia@Seq_3591] | 9605503
asparaginyl-tRNA synthetase, miotchondrial | ATP + L-asparagine + tRNA(Asn) -> AMP + Asn-tRNA(Asn) + diphosphate | mitochondrion | 6.1.1.22 | YCR024C [Candida_intermedia@Seq_4439] | 9605503
Aspartyl-tRNA synthetase | ATP + L-aspartate + tRNA(Asp) -> AMP + Asp-tRNA(Asp) + diphosphate | cytoplasm | 6.1.1.12 | YLL018C [Candida_intermedia@Seq_4224] | 3902099
Aspartyl-tRNA synthetase | ATP + L-aspartate + tRNA(Asp) -> AMP + Asp-tRNA(Asp) + diphosphate | mitochondrion | 6.1.1.12 | YPL104W [Candida_intermedia@Seq_3619] | 2668951
cysteinyl-tRNA synthetase | ATP + L-cysteine + tRNA(Cys) -> AMP + Cys-tRNA(Cys) + diphosphate | cytoplasm | 6.1.1.16 | YNL247W [Candida_intermedia@Seq_4814] | 9523015
glutaminyl-tRNA synthetase | ATP + L-glutamine + tRNA(Gln) -> AMP + diphosphate + Gln-tRNA(Gln) | cytoplasm | 6.1.1.18 | YOR168W [Candida_intermedia@Seq_4388] | 2991203
glutamyl-tRNA synthetase | ATP + L-glutamate + tRNA(Glu) -> AMP + diphosphate + Glu-tRNA(Glu) | cytoplasm | 6.1.1.17 | YGL245W [Candida_intermedia@Seq_4520] | -
glutamyl-tRNA synthetase | ATP + L-glutamate + tRNA(Glu) -> AMP + diphosphate + Glu-tRNA(Glu) | mitochondrion | 6.1.1.17 | YOL033W [Candida_intermedia@Seq_854] | 7607232
glycyl-tRNA synthetase | ATP + L-glycine + tRNA(Gly) -> AMP + diphosphate + Gly-tRNA(Gly) | cytoplasm | 6.1.1.14 | YBR121C [Candida_intermedia@Seq_4598] | 10874035
histidyl-tRNA synthetase | ATP + L-histidine + tRNA(His) -> AMP + diphosphate + His-tRNA(His) | cytoplasm | 6.1.1.21 | YPR033C [Candida_intermedia@Seq_723] | 1459448
histidyl-tRNA synthetase | ATP + L-histidine + tRNA(His) -> AMP + diphosphate + His-tRNA(His) | mitochondrion | 6.1.1.21 | YPR033C [Candida_intermedia@Seq_723] | 1459448
isoleucyl-tRNA synthetase | ATP + L-isoleucine + tRNA(Ile) -> AMP + diphosphate + Ile-tRNA(Ile) | cytoplasm | 6.1.1.5 | YBL076C [Candida_intermedia@Seq_5204] | 7619074
isoleucyl-tRNA synthetase | ATP + L-isoleucine + tRNA(Ile) -> AMP + diphosphate + Ile-tRNA(Ile) | mitochondrion | 6.1.1.5 | YPL040C [Candida_intermedia@Seq_2810] | 7607232
leucyl-tRNA synthetase | ATP + L-leucine + tRNA(Leu) -> AMP + diphosphate + Leu-tRNA(Leu) | cytoplasm | 6.1.1.4 | YPL160W [Candida_intermedia@Seq_3162] | 9742237
leucyl-tRNA synthetase | ATP + L-leucine + tRNA(Leu) -> AMP + diphosphate + Leu-tRNA(Leu) | mitochondrion | 6.1.1.4 | YLR382C [Candida_intermedia@Seq_2678] | 1990003
lysyl-tRNA synthetase | ATP + L-lysine + tRNA(Lys) -> AMP + diphosphate + Lys-tRNA(Lys) | cytoplasm | 6.1.1.6 | YDR037W [Candida_intermedia@Seq_4283] | 2903861
lysyl-tRNA synthetase | ATP + L-lysine + tRNA(Lys) -> AMP + diphosphate + Lys-tRNA(Lys) | mitochondrion | 6.1.1.6 | YNL073W [Candida_intermedia@Seq_3440] | 2016746
methionyl-tRNA synthetase | ATP + L-methionine + tRNA(Met) -> AMP + diphosphate + Met-tRNA(Met) | cytoplasm | 6.1.1.10 | YGR264C [Candida_intermedia@Seq_3633] | 6304034
methionyl-tRNA synthetase | ATP + L-methionine + tRNA(Met) -> AMP + diphosphate + Met-tRNA(Met) | mitochondrion | 6.1.1.10 | YGR171C [Candida_intermedia@Seq_415] | 2645139
methionyl-tRNA formyltransferase | 10-formyl-THF + Met-tRNA(Met) -> fMet-tRNA(fMet) + H+ + THF | mitochondrion | 2.1.2.9 | YBL013W [Candida_intermedia@Seq_5462] | -
phenylalanyl-tRNA synthetase | ATP + L-phenylalanine + tRNA(Phe) -> AMP + diphosphate + Phe-tRNA(Phe) | cytoplasm | 6.1.1.20 | YFL022C [Candida_intermedia@Seq_4978] and YLR060W [Candida_intermedia@Seq_1946] | 3049607
phenylalanyl-tRNA synthetase | ATP + L-phenylalanine + tRNA(Phe) -> AMP + diphosphate + Phe-tRNA(Phe) | mitochondrion | 6.1.1.20 | YPR048W [Candida_intermedia@Seq_3346] or YPR048W [Candida_intermedia@Seq_5155] | 3029120
prolyl-tRNA synthetase | ATP + L-proline + tRNA(Pro) -> AMP + diphosphate + H+ + Pro-tRNA(Pro) | cytoplasm | 6.1.1.15 | YHR020W [Candida_intermedia@Seq_3550] | -
seryl-tRNA synthetase | ATP + L-serine + tRNA(Ser) -> AMP + diphosphate + Ser-tRNA(Ser) | cytoplasm | 6.1.1.11 | YDR023W [Candida_intermedia@Seq_2218] | 3031581
threonyl-tRNA synthetase | ATP + L-threonine + tRNA(Thr) -> AMP + diphosphate + Thr-tRNA(Thr) | cytoplasm | 6.1.1.3 | YIL078W [Candida_intermedia@Seq_2700] | 2995918
threonyl-tRNA synthetase | ATP + L-threonine + tRNA(Thr) -> AMP + diphosphate + Thr-tRNA(Thr) | mitochondrion | 6.1.1.3 | YKL194C [Candida_intermedia@Seq_3025] | 2999113
tryptophanyl-tRNA synthetase | ATP + L-tryptophan + tRNA(Trp) -> AMP + diphosphate + Trp-tRNA(Trp) | cytoplasm | 6.1.1.2 | YOL097C [Candida_intermedia@Seq_1683] | 9046085
tryptophanyl-tRNA synthetase | ATP + L-tryptophan + tRNA(Trp) -> AMP + diphosphate + Trp-tRNA(Trp) | mitochondrion | 6.1.1.2 | YDR268W [Candida_intermedia@Seq_2878] | 2999114
tyrosyl-tRNA synthetase | ATP + L-tyrosine + tRNA(Tyr) -> AMP + diphosphate + Tyr-tRNA(Tyr) | cytoplasm | 6.1.1.1 | YGR185C [Candida_intermedia@Seq_1442] | 8509419
tyrosyl-tRNA synthetase | ATP + L-tyrosine + tRNA(Tyr) -> AMP + diphosphate + Tyr-tRNA(Tyr) | mitochondrion | 6.1.1.1 | YPL097W [Candida_intermedia@Seq_424] | 3315228
valyl-tRNA synthetase | ATP + L-valine + tRNA(Val) -> AMP + diphosphate + Val-tRNA(Val) | cytoplasm | 6.1.1.9 | YGR094W [Candida_intermedia@Seq_3093] | 3294828
valyl-tRNA synthetase | ATP + L-valine + tRNA(Val) -> AMP + diphosphate + Val-tRNA(Val) | mitochondrion | 6.1.1.9 | YGR094W [Candida_intermedia@Seq_3093] | 3294828

Genes: YOR335C, YDR242W, YMR293C, YHR091C, YHR019C, YCR024C, YLL018C, YPL104W, YNL247W, YOR168W, YGL245W, YOL033W, YBR121C, YPR033C, YBL076C, YPL040C, YPL160W, YLR382C, YDR037W, YNL073W, YBL013W, YGR264C, YGR171C, YFL022C, YLR060W, YPR048W, YHR020W, YDR023W, YIL078W, YKL194C, YOL097C, YDR268W, YGR185C, YPL097W, YGR094W